L-methionine biosynthesis via de novo pathway in Candidatus Synechococcus spongiarum LMB bulk15M

Class: Amino-acid biosynthesis. Proteins placed by automatic annotation (unreviewed entries).

Sub-pathway: L-homoserine from L-aspartate
Step 1 of 3: aspartate kinase (EC 2.7.2.4). Genes: BV61_00485 (A0A1T1D3T7)
  L-aspartate + ATP = 4-phospho-L-aspartate + ADP [RHEA:23776]
Step 2 of 3: aspartate-semialdehyde dehydrogenase (EC 1.2.1.11). Genes: asd (BV61_01930, A0A1T1D225)
  L-aspartate 4-semialdehyde + phosphate + NADP(+) = 4-phospho-L-aspartate + NADPH + H(+) [RHEA:24284]

Sub-pathway: L-methionine from L-homocysteine (MetH route)
Step 1 of 1: methionine synthase (EC 2.1.1.13). Genes: BV61_07195 (A0A1T1C975)
  (6S)-5-methyl-5,6,7,8-tetrahydrofolate + L-homocysteine = (6S)-5,6,7,8-tetrahydrofolate + L-methionine [RHEA:11172]
